UDP-N-acetyl-alpha-D-glucosamine biosynthesis in Savagea serpentis

Class: Nucleotide-sugar biosynthesis. Proteins placed by automatic annotation (unreviewed entries).

Sub-pathway: UDP-N-acetyl-alpha-D-glucosamine from N-acetyl-alpha-D-glucosamine 1-phosphate
Step 1 of 1: UDP-N-acetylglucosamine diphosphorylase (EC 2.7.7.23); glucosamine-1-phosphate N-acetyltransferase (EC 2.3.1.157). Genes: glmU (IRY55_13080, A0A8J7KM97)
  N-acetyl-alpha-D-glucosamine 1-phosphate + UTP + H(+) = UDP-N-acetyl-alpha-D-glucosamine + diphosphate [RHEA:13509]
  alpha-D-glucosamine 1-phosphate + acetyl-CoA = N-acetyl-alpha-D-glucosamine 1-phosphate + CoA + H(+) [RHEA:13725]
